Organism: Tarenaya hassleriana
Source: MapMan bin assignment (PLAZA 5.0)

Genes assigned to this bin (5):
THA.LOC104802438, THA.LOC104809832, THA.LOC104820390, THA.LOC104820946, THA.LOC104827158

MapMan bin: Protein biosynthesis > ribosome biogenesis > small ribosomal subunit (SSU) > SSU proteome > component RPS7
Identifier: 17.1.3.1.8
Parent bin: Protein biosynthesis > ribosome biogenesis > small ribosomal subunit (SSU) > SSU proteome
